IMP biosynthesis via salvage pathway in Ferrimonas sediminicola

Class: Purine metabolism. Proteins placed by automatic annotation (unreviewed entries).

Sub-pathway: IMP from hypoxanthine
Step 1 of 1: hypoxanthine phosphoribosyltransferase (EC 2.4.2.8). Genes: hpt (FCL40_02680, A0A4U1BMY2)
  GMP + diphosphate = guanine + 5-phospho-alpha-D-ribose 1-diphosphate [RHEA:25424]
  IMP + diphosphate = hypoxanthine + 5-phospho-alpha-D-ribose 1-diphosphate [RHEA:17973]

Sub-pathway: IMP from inosine
Step 1 of 1: inosine kinase (EC 2.7.1.73). Genes: gsk (FCL40_10465, A0A4V5NV43)
  inosine + ATP = IMP + ADP + H(+) [RHEA:21140]
  guanosine + ATP = GMP + ADP + H(+) [RHEA:27710]
